Glycine biosynthesis in Phormidium tenue NIES-30

Class: Amino-acid biosynthesis. Proteins placed by automatic annotation (unreviewed entries).

Sub-pathway: glycine from L-serine
Step 1 of 1: glycine hydroxymethyltransferase (EC 2.1.2.1). Genes: glyA (NIES30_18655, A0A1U7J1Y2)
  (6R)-5,10-methylene-5,6,7,8-tetrahydrofolate + glycine + H2O = (6S)-5,6,7,8-tetrahydrofolate + L-serine [RHEA:15481]
